Organism: Oceanisphaera avium. Proteins placed by automatic annotation (unreviewed entries).

Sub-pathway: GMP from guanine
Step 1 of 1: hypoxanthine phosphoribosyltransferase (EC 2.4.2.8); xanthine phosphoribosyltransferase (EC 2.4.2.22). Genes: gpt (CBP12_06475, A0A1Y0D1P5)
  IMP + diphosphate = hypoxanthine + 5-phospho-alpha-D-ribose 1-diphosphate [RHEA:17973]
  GMP + diphosphate = guanine + 5-phospho-alpha-D-ribose 1-diphosphate [RHEA:25424]
  XMP + diphosphate = xanthine + 5-phospho-alpha-D-ribose 1-diphosphate [RHEA:10800]

Pathway: GMP biosynthesis via salvage pathway (purine metabolism) in Oceanisphaera avium.
